A KEGG organism pathway
Organism: Gossypium hirsutum (upland cotton) (Eukaryotes > Plants > Eudicots > Mallow family)
The steps and any description are KEGG's general ones. This genome's genes are matched to them by orthology.

Reaction sequence 1:
(1) D-Mannose => D-Mannose 6-phosphate. ATP + D-Mannose <=> ADP + D-Mannose 6-phosphate (R01326, EC 2.7.1.1). Catalysed by hexokinase: 107889104, 107891712, 107893309, 107897355, 107901166, 107902724, 107905797, 107911217, 107932052, 107938100, 107939469, 107940701, 107942756, 107945170, 107962718.
(2) D-Mannose 6-phosphate <=> D-Mannose 1-phosphate (R01818, EC 5.4.2.8). Catalysed by phosphomannomutase: 107900900, 107929190, 107934308, 107945654.
(3) D-Mannose 1-phosphate => GDP-mannose. GTP + D-Mannose 1-phosphate <=> Diphosphate + GDP-mannose (R00885, EC 2.7.7.13). Catalysed by mannose-1-phosphate guanylyltransferase: 107899333, 107926700, 107948916, 107953544, 107955565, 107958596, 121207808, 121222620.

Reaction sequence 2:
(1) GDP-mannose => GDP-4-dehydro-6-deoxy-D-mannose. GDP-mannose <=> GDP-4-dehydro-6-deoxy-D-mannose + H2O (R00888, EC 4.2.1.47). Catalysed by GDPmannose 4,6-dehydratase: 107911032, 107913008, 107920531.
(2) GDP-4-dehydro-6-deoxy-D-mannose => GDP-L-fucose. GDP-L-fucose + NADP+ <=> GDP-4-dehydro-6-deoxy-D-mannose + NADPH + H+ (R05692, EC 1.1.1.271). Catalysed by GDP-L-fucose synthase: 107907461, 107944887.

Further reactions:
- D-Fructose 6-phosphate <=> D-Mannose 6-phosphate. D-Mannose 6-phosphate <=> D-Fructose 6-phosphate (R00772, EC 5.3.1.8). Catalysed by mannose-6-phosphate isomerase: 107912733, 107916682, 107935810, 121224659.
- D-Fructose => D-Fructose 6-phosphate. ATP + D-Fructose <=> ADP + D-Fructose 6-phosphate (R00760, EC 2.7.1.1, 2.7.1.4). Catalysed by hexokinase: 107889104, 107891712, 107893309, 107897355, 107901166, 107902724, 107905797, 107911217, 107932052, 107938100, 107939469, 107940701, 107942756, 107945170, 107962718; fructokinase: 107890543, 107890725, 107896928, 107914659, 107925844, 107930188, 107936631, 107944055, 107947288, 107953913, 107957180, 121219561.
- D-Fructose 6-phosphate => D-Fructose 1,6-bisphosphate. ATP + D-Fructose 6-phosphate <=> ADP + D-Fructose 1,6-bisphosphate (R00756, EC 2.7.1.11). Catalysed by 6-phosphofructokinase 1: 107887310, 107894800, 107897082, 107901151, 107901506, 107901507, 107905700, 107905736, 107907166, 107913191, 107929968, 107932044, 107949993, 107951697, 107953618, 107953863, 107958729.
- D-Fructose 1,6-bisphosphate => D-Fructose 6-phosphate. D-Fructose 1,6-bisphosphate + H2O <=> D-Fructose 6-phosphate + Orthophosphate (R00762, EC 3.1.3.11). Catalysed by fructose-1,6-bisphosphatase I: 107898531, 107899022, 107910443, 107924622, 107928931, 107932175, 107941694, 107947382, 107948854, 121213706, 121214610, 121223586.
- D-Fructose 6-phosphate <=> D-Fructose 1,6-bisphosphate. Diphosphate + D-Fructose 6-phosphate <=> Orthophosphate + D-Fructose 1,6-bisphosphate (R00764, EC 2.7.1.90). Catalysed by diphosphate-dependent phosphofructokinase: 107910055, 107912636, 107935397, 107941714, 107948223, 107951094, 107963121.
- D-Fructose 1,6-bisphosphate <=> D-Glyceraldehyde 3-phosphate. D-Fructose 1,6-bisphosphate <=> Glycerone phosphate + D-Glyceraldehyde 3-phosphate (R01068, EC 4.1.2.13). Catalysed by fructose-bisphosphate aldolase, class I: 107895164, 107899428, 107903807, 107905363, 107913527, 107913529, 107918770, 107919978, 107919979, 107926947, 107928128, 107945811, 107948544, 107959985, 121216173, 121228124.
- D-Glyceraldehyde 3-phosphate <=> Glycerone phosphate (R01015, EC 5.3.1.1). Catalysed by triosephosphate isomerase (TIM): 107886002, 107898584, 107906555, 107916706, 107922568, 107932466, 107934418, 107949084, 107950159, 107953108, 107959115, 121207784.
- beta-D-Fructose 2,6-bisphosphate => D-Fructose 6-phosphate. beta-D-Fructose 2,6-bisphosphate + H2O <=> D-Fructose 6-phosphate + Orthophosphate (R00763, EC 3.1.3.46). Catalysed by 6-phosphofructo-2-kinase / fructose-2,6-biphosphatase 3: 107927071, 107963840.
- D-Fructose 1-phosphate <=> Glycerone phosphate + D-Glyceraldehyde (R02568, EC 4.1.2.13). Catalysed by fructose-bisphosphate aldolase, class I: 107895164, 107899428, 107903807, 107905363, 107913527, 107913529, 107918770, 107919978, 107919979, 107926947, 107928128, 107945811, 107948544, 107959985, 121216173, 121228124.
- beta-D-Fructose 2,6-bisphosphate => beta-D-Fructose 6-phosphate. beta-D-Fructose 2,6-bisphosphate + H2O <=> beta-D-Fructose 6-phosphate + Orthophosphate (R02731, EC 3.1.3.46). Catalysed by 6-phosphofructo-2-kinase / fructose-2,6-biphosphatase 3: 107927071, 107963840.
- 1,4-beta-D-Mannan => D-Mannose. 1,4-beta-D-Mannan + (n-1) H2O <=> n D-Mannose (R01332, EC 3.2.1.78). Catalysed by mannan endo-1,4-beta-mannosidase: 107886777, 107887315, 107896849, 107901271, 107905443, 107909288, 107910075, 107912288, 107913089, 107914504, 107918263, 107922736, 121229441.
- ADP-mannose => D-Mannose 1-phosphate. ADP-mannose + H2O <=> AMP + D-Mannose 1-phosphate (R02677, EC 3.6.1.21). Catalysed by ADP-sugar diphosphatase: 107890672, 107896491.
- D-Sorbitol <=> D-Fructose. D-Sorbitol + NAD+ <=> D-Fructose + NADH + H+ (R00875, EC 1.1.1.14). Catalysed by L-iditol 2-dehydrogenase: 107892058, 107936471, 107947282, 121211220, 121211223.
- alpha-D-Glucose <=> D-Fructose (R00878, EC 5.3.1.5). Catalysed by xylose isomerase: 107904426, 107904720, 107928053, 107963207.

Name of this pathway: Fructose and mannose metabolism - Gossypium hirsutum (upland cotton)
KEGG pathway ghi00051
Class: Metabolism > Carbohydrate metabolism

Modules complete in this genome:
- Ascorbate biosynthesis, plants, fructose-6P => ascorbate (M00114)
- GDP-L-Fuc biosynthesis, GDP-Man => GDP-L-Fuc (M01016)
- GDP-Man biosynthesis, Man => GDP-Man (M01015)
- GDP-Man biosynthesis, Fru-6P => GDP-Man (M01000)
